Organism: Marisediminitalea alba. Proteins placed by automatic annotation (unreviewed entries).

Member: anhydro-N-acetylmuramic acid kinase (EC 2.7.1.170). Genes: anmK (C6Y40_21585, A0A2S9V587)
  1,6-anhydro-N-acetyl-beta-muramate + ATP + H2O = N-acetyl-D-muramate 6-phosphate + ADP + H(+) [RHEA:24952]
Member: N-acetylmuramic acid 6-phosphate etherase (EC 4.2.1.126). Genes: murQ (C6Y40_19860, A0A2S9V5W7)
  N-acetyl-D-muramate 6-phosphate + H2O = N-acetyl-D-glucosamine 6-phosphate + (R)-lactate [RHEA:26410]
Member: UDP-N-acetylmuramate L-alanyl-gamma-D-glutamyl-meso-2,6-diaminoheptanedioate ligase (EC 6.3.2.45). Genes: mpl (C6Y40_10980, A0A2S9VAL8)
  UDP-N-acetyl-alpha-D-muramate + L-alanyl-gamma-D-glutamyl-meso-2,6-diaminopimelate + ATP = UDP-N-acetyl-alpha-D-muramoyl-L-alanyl-gamma-D-glutamyl-meso-2,6-diaminopimelate + ADP + phosphate + H(+) [RHEA:29563]
Other members. Genes: nagZ (C6Y40_22285, A0A2S9V4F4)

Pathway: peptidoglycan recycling (cell wall biogenesis) in Marisediminitalea alba.
